Cell cycle organisation > cell cycle control > regulation > MuvB/DREAM regulatory complexes
Lotus japonicus, MapMan bin assignment (PLAZA 5.0)

Identifier: 13.1.2.1
Parent bin: Cell cycle organisation > cell cycle control > regulation
Child terms with annotated genes: Cell cycle organisation > cell cycle control > regulation > MuvB/DREAM regulatory complexes > component ALY (3); Cell cycle organisation > cell cycle control > regulation > MuvB/DREAM regulatory complexes > component LIN52-like (1); Cell cycle organisation > cell cycle control > regulation > MuvB/DREAM regulatory complexes > component TCX5/6 (3); Cell cycle organisation > cell cycle control > regulation > MuvB/DREAM regulatory complexes > E2F-DP dimer (7)

Cell cycle organisation > cell cycle control > regulation > MuvB/DREAM regulatory complexes > component ALY (3):
Lj5g0019884 Lj1g0025505 Lj4g0021619

Cell cycle organisation > cell cycle control > regulation > MuvB/DREAM regulatory complexes > component LIN52-like (1):
Lj1g0000413

Cell cycle organisation > cell cycle control > regulation > MuvB/DREAM regulatory complexes > component TCX5/6 (3):
- Lj4g0026624
- Lj1g0027837
- Lj2g0010550

Cell cycle organisation > cell cycle control > regulation > MuvB/DREAM regulatory complexes > E2F-DP dimer (7):
Lj1g0017570 Lj1g0014330 Lj5g0016133 Lj3g0011053 LjContig00247g0023433 Lj3g0021599 Lj1g0005313
